Organism: Schistocephalus solidus. Proteins placed by automatic annotation (unreviewed entries).

Sub-pathway: L-glutamate 5-semialdehyde from L-glutamate
Step 2 of 2: glutamate-5-semialdehyde dehydrogenase (EC 1.2.1.41). Genes: SSLN_LOCUS9836 (A0A183T038)
  L-glutamate 5-semialdehyde + phosphate + NADP(+) = L-glutamyl 5-phosphate + NADPH + H(+) [RHEA:19541]

Sub-pathway: L-glutamate 5-semialdehyde from L-ornithine
Step 1 of 1: ornithine aminotransferase (EC 2.6.1.13). Genes: SSLN_LOCUS15241 (A0A183TFJ3)
  a 2-oxocarboxylate + L-ornithine = L-glutamate 5-semialdehyde + an L-alpha-amino acid [RHEA:13877]

Not placed at a step:
Other members. Genes: SSLN_LOCUS18221 (A0A183TP23)

Pathway: L-proline biosynthesis (amino-acid biosynthesis) in Schistocephalus solidus.
